Organism: Zea mays
Source: MapMan bin assignment (MapMan store resource 537)

Genes assigned to this bin (11):
LOC100272724, LOC100273019, LOC100280082, LOC100283138, LOC100283909, LOC100284251, LOC100383989, LOC100384288, LOC103650749, Zm00001d037931, Zm00001d051473

MapMan bin: Enzyme classification > EC_2 transferases > EC_2.8 transferase transferring sulfur-containing group
Identifier: 50.2.8
Parent bin: Enzyme classification > EC_2 transferases
